Protein export - Rathayibacter tanaceti
KEGG pathway rte03060
Organism: Rathayibacter tanaceti (Prokaryotes > Bacteria > Actinomycetota > Rathayibacter)
Derived from the reference map by orthology, which does not show that the pathway is active here.
Only part of this genome's gene assignments is listed here.
Class: Genetic Information Processing > Folding, sorting and degradation

Genes
  ffs (GSU10_03985): signal recognition particle 4.5S RNA [K01983]
  secA (GSU10_10305): preprotein translocase subunit SecA [K03070; EC 7.4.2.8]
  secD (GSU10_06715): preprotein translocase subunit SecD [K03072]
  secE (GSU10_03155): preprotein translocase subunit SecE [K03073]
  secF (GSU10_06720): preprotein translocase subunit SecF [K03074]
  secG (GSU10_07160): preprotein translocase subunit SecG [K03075]
  secY (GSU10_11955): preprotein translocase subunit SecY [K03076]
  lepB (GSU10_08295): signal peptidase I [K03100; EC 3.4.21.89]
  lepB (GSU10_11910): signal peptidase I [K03100; EC 3.4.21.89]
  lspA (GSU10_06435): signal peptidase II [K03101; EC 3.4.23.36]
  GSU10_08360: signal recognition particle protein [K03106; EC 3.6.5.4]
  ftsY (GSU10_08375): signal recognition particle-docking protein FtsY [K03110]
  tatA (GSU10_07480): sec-independent protein translocase protein TatA [K03116]
  tatC (GSU10_07485): sec-independent protein translocase protein TatC [K03118]
  yajC (GSU10_06710): preprotein translocase subunit YajC [K03210]
  yidC (GSU10_15215): membrane protein insertase YidC [K03217]
